Organism: Salvia bowleyana
Source: MapMan bin assignment (PLAZA 5.0)

Sulfur dioxygenase (2):
SalBow8G1908, SalBow1G5551

Desulfhydrase (2):
SalBow1G4590, SalBow6G4443

MapMan bin: Amino acid metabolism > degradation > cysteine
Identifier: 4.2.6
Parent bin: Amino acid metabolism > degradation
Child terms with annotated genes: Amino acid metabolism > degradation > cysteine > sulfur dioxygenase (2); Amino acid metabolism > degradation > cysteine > cysteine desulfhydrase (2)
